CASP8 activity is inhibited

Organism: Drosophila melanogaster
Source: Reactome R-DME-5218900; GO: negative regulation of endopeptidase activity (GO:0010951)

Inferred computationally, by protein orthology, from the curated human pathway; names of forms and residue numbers follow that pathway's proteins.

Parent pathway: Regulation of necroptotic cell death

References, PMID: 11101870, 9740801, 10521396, 23410748, 9087414, 17591907, 21737330, 12181749, 15814722, 10969767

Steps (the source gives no order):

Reaction 1: FLIP(S) and procaspase-8 form heterodimer
Inputs: TRADD:TRAF2:RIP1:FADD:CASP8(1-479) [cytosol] + Homologues of FLIP(S) [cytosol]
Outputs: DISC:procaspase-8:FLIP(S) [plasma membrane]
Where:
  TRADD:TRAF2:RIP1:FADD:CASP8(1-479) = complex of Homologues of CASP8(1-479), TRADD:TRAF2:RIPK1:FADD
  Homologues of CASP8(1-479) = any of Drice(1-479), Dcp-1, Damm(1-479), Strica(1-479), Decay(1-479)
  TRADD:TRAF2:RIPK1:FADD = complex of TRAF2:TRADD:RIPK1, 2 FADD
  TRAF2:TRADD:RIPK1 = complex of 3 Traf-like(2-501), 3 Ghost homologue of TRADD, RIPK1 (slpr)
  Homologues of FLIP(S) = any of Drice(1-221), Dcp-1, Damm(1-221), Strica(1-221), Decay(1-221)
  DISC:procaspase-8:FLIP(S) = complex of TRADD:TRAF2:RIP1:FADD:CASP8(1-479), Homologues of FLIP(S)
References, PMID: 18190721, 9880531, 15886205, 11463813, 19343040, 21235526

Reaction 2: FLIP(L) and procaspase-8 form heterodimer
Inputs: TRADD:TRAF2:RIP1:FADD:CASP8(1-479) [cytosol] + Homologues of CFLAR(1-376) [cytosol]
Outputs: DISC:procaspase-8:FLIP(L) [plasma membrane]
Where:
  Homologues of CFLAR(1-376) = any of Drice(1-376), Dcp-1, Damm(1-376), Strica(1-376), Decay(1-376)
  DISC:procaspase-8:FLIP(L) = complex of TRADD:TRAF2:RIP1:FADD:CASP8(1-479), Homologues of CFLAR(1-480)
  Homologues of CFLAR(1-480) = any of Drice(1-480), Dcp-1, Damm(1-480), Strica(1-480), Decay(1-480)
References, PMID: 22675671, 12215447, 21368763, 20951169, 9880531, 11463813, 28462525, 21235526, 15972663, 19416807, 26990987, 12861043, 15209560, 12110583, 21737330

Members (8): Damm, Dcp-1, Decay, Drice, Fadd, Strica, Traf-like, slpr